Hexose metabolism in Acidomonas methanolica NBRC 104435

Class: Carbohydrate metabolism. Proteins placed by automatic annotation (unreviewed entries).

Member: aldose 1-epimerase (EC 5.1.3.3). Genes: Amme_003_005 (A0A023D091)
  alpha-D-glucose = beta-D-glucose [RHEA:10264]
